EMBL GEMs Rhodococcus corynebacterioides NBRC 14404, a genome-scale metabolic model of Rhodococcus corynebacterioides NBRC 14404: subsystems with one or two reactions
The model file names no subsystems; reactions are grouped by the subsystem or pathway that their identifiers have in BiGG, VMH, KEGG or MetaCyc, so a group may be only a fragment of its pathway.

PHAs Metabolism
- (R)-3-Hydroxydodecanoyl-[acyl-carrier protein] + CoA <=> Acyl carrier protein + (R)-3-Hydroxydodecanoyl-CoA in the cytosol. 3 Hydroxyacyl ACPCoA Transacylase, no gene assigned.
- 3-Oxododecanoyl-CoA + H+ + NADPH <=> NADP+ + (R)-3-Hydroxydodecanoyl-CoA in the cytosol. R  Hydroxyacyl CoANADP oxidoreductase, encoded by RC2_RS08680.

Benzoate degradation
- CoA + 3-Oxoadipyl-CoA => Acetyl-CoA + Succinyl-CoA in the cytosol. 3-oxoadipyl-CoA thiolase (EC 2.3.1.174), encoded by RC2_RS11710.

Urea cycle and metabolism of amino groups
- 4-Aminobutanal + H2O + NADP+ => 4-Aminobutanoate + 2 H+ + NADPH in the cytosol. 4-Aminobutyraldehyde:NAD+ oxidoreductase (EC 1.2.1.3), encoded by exaC.

Aminosugars metabolism
- N-Acetyl-D-glucosamine 6-phosphate <=> N-Acetyl-D-glucosamine 1-phosphate in the cytosol. Phosphoacetylglucosamine mutase (EC 5.4.2.3), encoded by glmM.

Nucleotides and nucleic acids
- ATP + Deoxycytidine => ADP + DCMP + H+ in the cytosol. Deoxycytidine kinase (EC 2.7.1.145, 2.7.1.213, 2.7.1.74), no gene assigned.
- 2 H2O + O2 + Urate => Allantoin + CO2 + Hydrogen peroxide in the cytosol. Uricase (EC 1.7.3.3), no gene assigned.

Purine synthesis
- Adenosine + GTP => AMP + GDP + H+ in the cytosol. Adenosine kinase, encoded by RC2_RS10915.
- Adenosine + DGTP => AMP + DGDP + H+ in the cytosol. Adenosine kinase, encoded by RC2_RS10915.

Thiamine metabolism
- 5-amino-1-(5-phospho-D-ribosyl)imidazole + 2 H+ => 4-Amino-5-hydroxymethyl-2-methylpyrimidine + Glycolaldehyde + Phosphate in the cytosol. 4 amino 5 hydroxymethyl 2 methylpyrimidine synthetase, no gene assigned.
- H2O + Thiamin => 4-Amino-5-hydroxymethyl-2-methylpyrimidine + 4-Methyl-5-(2-hydroxyethyl)-thiazole + H+ in the cytosol. Thiaminase (EC 3.5.99.2), encoded by RC2_RS17085.

IMP Biosynthesis
- 5-amino-1-(5-phospho-D-ribosyl)imidazole + CO2 <=> 5-amino-1-(5-phospho-D-ribosyl)imidazole-4-carboxylate + H+ in the cytosol. Phosphoribosylaminoimidazole carboxylase (EC 4.1.1.21), encoded by (WP_068148742.1 and WP_082895526.1) or (RC2_RS15170 and WP_082895526.1).

Ubiquinone Biosynthesis
- 2-Demethylmenaquinone 8 + S-Adenosyl-L-methionine + H+ => S-Adenosyl-L-homocysteine + Menaquinol 8 in the cytosol. S-adenosylmethione:2-demthylmenaquinone methyltransferase (menaquinone 8), encoded by WP_072681236.1.

Starch metabolism
- 199 H2O + Amylose (n=300 repeat units, alpha-1,4-glc) => 100 D-Glucose + 100 Maltose in the extracellular space. Amylose hydrolysis by alpha-1,4-amylase, encoded by RC2_RS12415.

Glycine, serine and threonine metabolism
- Betaine aldehyde + H2O + NAD+ => Glycine betaine + 2 H+ + NADH in the cytosol. Betaine-aldehyde dehydrogenase (EC 1.2.1.8), encoded by RC2_RS03880 or RC2_RS09615.
- Glycine + H+ + Lipoylprotein => CO2 + S Aminomethyldihydrolipoylprotein in the cytosol. Glycine-cleavage complex (EC 1.4.4.2), encoded by gcvP.

Alternate Carbon and Nitrogen source, Amines and Polyamines Metabolism
- Betaine aldehyde + H2O + NADP+ => Glycine betaine + 2 H+ + NADPH in the cytosol. Betaine-aldehyde dehydrogenase (EC 1.2.1.8), encoded by RC2_RS03880 or RC2_RS09615.

Other Amino Acid Metabolism
- Choline + NAD+ => Betaine aldehyde + H+ + NADH in the cytosol. Choline dehydrogenase (EC 1.1.1.1), encoded by RC2_RS11130 or RC2_RS02555.

Purine metabolism
- ATP + Deoxyguanosine => ADP + DGMP + H+ in the cytosol. Deoxyguanosine kinase (EC 2.7.1.113, 2.7.1.145, 2.7.1.74), no gene assigned.
- ATP + IDP => ADP + ITP in the cytosol. Nucleoside diphosphate kinase  ATPIDP (EC 2.7.4.6), encoded by ndk.

Folate biosynthesis
- Dihydroneopterin => Glycolaldehyde + 2 Amino 4 hydroxy 6 hydroxymethyl 7 8 dihydropteridine in the cytosol. Dihydroneopterin aldolase, no gene assigned.
- Chorismate + Ammonium => 4-amino-4-deoxychorismate + H2O in the cytosol. PABB (EC 2.6.1.85), no gene assigned.

UTP/CTP de novo Synthesis
- (S)-Dihydroorotate + Menaquinone 6 <=> Orotate + Menaquinol 6 in the cytosol. DHORD3 (EC 1.3.3.1), encoded by WP_082895312.1.

Riboflavin metabolism
- GTP + 3 H2O => Formate + 2 H+ + Diphosphate + 2 5 Diamino 6 hydroxy 4 5 phosphoribosylamino pyrimidine in the cytosol. GTP cyclohydrolase II, encoded by RC2_RS13210.
- H+ + H2O + 2 5 Diamino 6 hydroxy 4 5 phosphoribosylamino pyrimidine => 5-Amino-6-(5'-phosphoribosylamino)uracil + Ammonium in the cytosol. Diaminohydroxyphosphoribosylaminopyrimidine deaminase, encoded by WP_083529692.1.

Fatty acid synthesis
- 3 H+ + Malonyl-[acyl-carrier protein] + 2 NADPH + Octadecanoyl-ACP (n-C18:0ACP) => Acyl carrier protein + CO2 + H2O + 2 NADP+ + Eicosanoyl-ACP (n-C20:0) in the cytosol. Fatty acid biosynthesis (n-C20:0), no gene assigned.

Methane metabolism
- Formate + NAD+ => CO2 + NADH in the cytosol. Formate dehydrogenase (EC 1.2.1.2), encoded by RC2_RS11360 and fdhD.

Wood Ljungadhl Pathway
- CO2 + H+ + Ferredoxin (reduced form 4:2) => Formate + Ferredoxin (oxidized form 4:2) in the cytosol. Formate Dehydrogenase(Ferredoxin dependent), encoded by RC2_RS11190 or RC2_RS17615.

One carbon pool by folate
- 5,6,7,8-Tetrahydrofolate + S Aminomethyldihydrolipoylprotein => 5,10-Methylenetetrahydrofolate + Ammonium + Dihydrolipolprotein in the cytosol. Glycine cleavage complex (EC 2.1.2.10), encoded by gcvT.

Galactose metabolism
- H2O + Tryptophanyl-beta-D-glucuronide => D-Glucuronate + H+ + L-Tryptophan in the cytosol. Beta-glucuronidase (tryptophanyl), no gene assigned.
- L-Tryptophan + UDP-D-glucuronate <=> UDP + Tryptophanyl-beta-D-glucuronide in the cytosol. Glucuronosyltransferase (tryptophanyl), no gene assigned.

Putative Transporters
- D-Glucarate [extracellular space] + H+ [extracellular space] <=> D-Glucarate [cytosol] + H+ [cytosol]. D-glucarate transport via proton symport, reversible, encoded by RC2_RS06885.
- 3-hydroxycinnamic acid [extracellular space] + H+ [extracellular space] <=> 3-hydroxycinnamic acid [cytosol] + H+ [cytosol]. 3-hydroxycinnamic acid transport via proton symport, reversible, encoded by RC2_RS01765.

Glycogen Metabolism
- 1124 H2O + Glycogen (n=1500 repeat units) (glc alpha 1,4/6 glc) => 750 D-Glucose + 375 Maltose in the extracellular space. Glycogen hydrolysis by samylases, encoded by RC2_RS12415.

Glutathione metabolism
- 2 Reduced glutathione + Hydrogen peroxide => Oxidized glutathione + 2 H2O in the cytosol. Glutathione peridoxase (EC 1.11.1.9), encoded by RC2_RS03190 or RC2_RS02200.

Tyrosine metabolism
- 2-Hydroxyhepta-2-4-dienedioate <=> 2-Oxohept-3-ene-1,7-dioate in the cytosol. 2-hydroxyhepta-2,4-diene-1,7-dioate isomerase, encoded by RC2_RS10220.

Terpenoid backbone biosynthesis
- Hydroxymethylglutaryl CoA => Acetoacetate + Acetyl-CoA in the cytosol. Hydroxymethylglutaryl-CoA lyase (EC 4.1.3.4), encoded by RC2_RS09220.

Citrate cycle (TCA cycle)
- Isocitrate + NAD+ <=> 2-Oxoglutarate + CO2 + NADH in the cytosol. Isocitrate dehydrogenase (NAD) (EC 1.1.1.41), encoded by RC2_RS14485.

Channel-type facilitator
- Potassium [cytosol] + H+ [extracellular space] => H+ [cytosol] + Potassium [extracellular space]. Potassium transport out via proton antiport, encoded by RC2_RS08085 or mnhG or RC2_RS03260 or RC2_RS08090 or RC2_RS08095.
- Nitrite [cytosol] => Nitrite [extracellular space]. Nitrite transport, extracellular, encoded by WP_068146415.1.

Starch and sucrose metabolism
- H2O + Maltose => 2 D-Glucose in the cytosol. Alpha glucosidase (EC 3.2.1.20), encoded by RC2_RS12415 or RC2_RS11870.

Fructose and mannose metabolism
- GTP + H+ + D-Mannose 1-phosphate => GDP-D-mannose + Diphosphate in the cytosol. Mannose 1 phosphate guanylyltransferase (EC 2.7.7.13), encoded by manB.
- NAD+ + D-Sorbitol => D-Fructose + H+ + NADH in the cytosol. D sorbitol dehydrogenase  D fructose producing (EC 1.1.1.15), encoded by RC2_RS08620.

Inositol phosphate metabolism
- D-Glucose 6-phosphate => 1D-myo-Inositol 1-phosphate in the cytosol. Myo Inositol 1 phosphate synthase (EC 5.5.1.4), encoded by RC2_RS17595.

1 2 Propanediol Catabolism
- CoA + NAD+ + Propanal <=> H+ + NADH + Propanoyl-CoA in the cytosol. Methylmalonate-semialdehyde dehydrogenase (propanol) (EC 1.2.1.87), encoded by RC2_RS16915.

Inositol Metabolism
- CoA + Malonate semialdehyde + NAD+ => Acetyl-CoA + CO2 + NADH in the cytosol. Methylmalonate-semialdehyde dehydrogenase (malonic semialdehyde) (EC 1.2.1.27), encoded by RC2_RS16915 or RC2_RS05375.

Sugar Metabolism
- Maltoheptaose => Maltooligosyltrehalose in the cytosol. MOTS, encoded by treY.
- H2O + Maltooligosyltrehalose => Maltopentaose + Trehalose in the cytosol. MOTH, encoded by treZ.

Nicotinate and nicotinamide metabolism
- H+ + Nicotinate + 5-Phospho-alpha-D-ribose 1-diphosphate => Nicotinate D-ribonucleotide + Diphosphate in the cytosol. NAPRTase (EC 2.4.2.11), encoded by WP_068148486.1.

Other
- H+ + Ammonia <=> Ammonium in the cytosol. Ammomnium proton dissociation, spontaneous (no gene).

NAD Metabolism
- H2O + NMN => Phosphate + N Ribosylnicotinamide C11H15N2O5 in the cytosol. Nicotinamide ribonucleotide phosphohydrolase (EC 3.1.3.5), no gene assigned.

Biomass and maintenance functions
- ATP + H2O => ADP + H+ + Phosphate in the cytosol. Nucleoside-triphosphatase (ATP) (EC 3.6.4.9), encoded by RC2_RS08070 or rsgA or dnaK.
- ATP + H2O => ADP + H+ + Phosphate in the cytosol. ATP maintenance requirement (EC 3.6.1.15, 3.6.1.3, 3.6.1.5), spontaneous (no gene).

Amino Acid Metabolism
- N2-Acetyl-L-ornithine + L-Glutamate <=> N-Acetyl-L-glutamate + Ornithine in the cytosol. Ornithine transacetylase (EC 2.3.1.35), encoded by RC2_RS15440 or argJ.

Photorespiration/Glyoxylate Degredation
- H+ + Oxalate => CO2 + Formate in the cytosol. Oxalate decarboxylase (EC 4.1.1.2), no gene assigned.

Gluconeogenesis
- H+ + Pyruvate + Lipoamide => CO2 + S-Acetyldihydrolipoamide in the cytosol. Pyruvate dehydrogenase (lipoamide) (EC 1.2.4.1), encoded by lpdA or (RC2_RS17005 and RC2_RS17010).
- CoA + S-Acetyldihydrolipoamide <=> Acetyl-CoA + Dihydrolipoamide in the cytosol. Pyruvate dehydrogenase (dihydrolipoamide) reversible (EC 2.3.1.12), encoded by RC2_RS15420.

Respiration
- ATP + Diphosphate => ADP + Inorganic triphosphate in the cytosol. Polyphosphate kinase, encoded by RC2_RS07685 or WP_082895358.1.
- ATP + Phosphate => ADP + Diphosphate in the cytosol. Polyphosphate kinase, encoded by RC2_RS07685.

CoA Biosynthesis
- D-4'-Phosphopantothenate + ATP + L-Cysteine => N-((R)-4-Phosphopantothenoyl)-L-cysteine + AMP + H+ + Diphosphate in the cytosol. 4'-Phosphopantothenate:L-cysteine ligase (EC 6.3.2.5), encoded by coaBC.

Vitamin B6 metabolism
- O2 + Pyridoxine => Hydrogen peroxide + Pyridoxal in the cytosol. Pyridoxine oxidase (EC 1.4.3.5), encoded by WP_072681014.1.

Pyridoxine Metabolism
- 2 Hydrogen peroxide + Pyridoxamine => 2 H2O + Ammonium + 0.5 O2 + Pyridoxal in the cytosol. Pyridoxal oxidase (EC 1.4.3.5), encoded by WP_072681014.1.

Nucleotides
- ATP + H+ + Sulfate => Adenosine 5'-phosphosulfate + Diphosphate in the cytosol. Sulfate adenylyltransferase (EC 2.7.7.4), encoded by cysD and WP_068146942.1.

Secondary transporters
- H+ [extracellular space] + D-Sorbitol [extracellular space] => H+ [cytosol] + D-Sorbitol [cytosol]. D sorbitol transport in via proton symport, no gene assigned.

Cofactor Metabolism
- Isochorismate + Succinic semialdehyde => 2-Succinyl-6-hydroxy-2,4-cyclohexadiene-1-carboxylate + Pyruvate in the cytosol. SHCHCS, encoded by menD.
- Fe2+ + Sirohydrochlorin 2 => 2 H+ + Siroheme in the cytosol. SHCHF2, encoded by cobA.

Oxidoreduction of electron transfer metabolites
- H+ + NADPH + Succinyl-CoA <=> CoA + NADP+ + Succinic semialdehyde in the cytosol. Succinyl-coA reductase (NADPH) (EC 1.2.1.76), encoded by WP_082895346.1.

Cofactor and Prosthetic Group Metabolism
- Hydrogen peroxide + Reduced thioredoxin => 2 H2O + Oxidized thioredoxin in the cytosol. Hydrogen peroxide reductase (thioredoxin) (EC 1.11.1.16), encoded by RC2_RS02200 or (trxA and bcp) or (bcp and trxA).

Tryptophan metabolism
- 2-Oxoglutarate + L-Tryptophan <=> L-Glutamate + Indolepyruvate in the cytosol. Tryptophan transaminase (EC 2.6.1.27), encoded by RC2_RS16315 or yczR.